Protein homeostasis > ubiquitin-proteasome system > ubiquitin-fold protein conjugation > SUMO conjugation (sumoylation) > ubiquitin-fold protein (SUMO)
Triticum aestivum, MapMan bin assignment (PLAZA 5.0)

Identifier: 19.2.2.2.1
Parent bin: Protein homeostasis > ubiquitin-proteasome system > ubiquitin-fold protein conjugation > SUMO conjugation (sumoylation)

Genes assigned to this bin (36):
TraesCS3A03G0871000 LOC123080279 LOC123080280 TraesCS2D03G1014500 LOC123071975 LOC123061438 TraesCS2B03G1313100 LOC123071974 TraesCS1D03G0840700 TraesCS1A03G0864400 LOC100286401 TraesCS3A03G0049600 TraesCS7D03G0190500 TraesCS1B03G1009000 TraesCS1B03G1007600 TraesCS2A03G1156300 LOC123070082 TraesCS1B03G1007500 TraesCS1D03G0840000 TraesCS1B03G1008400 TraesCS1B03G1008800 LOC123049100 TraesCS1B03G1007200 TraesCS1D03G0840300 LOC123073671
TraesCS1D03G0840200 TraesCS1B03G1008000 TraesCS1B03G1008700 TraesCS2D03G1106600 TraesCS1B03G1008300 TraesCS4A03G0967500 TraesCS1B03G1007900 LOC123063078 TraesCS3D03G0797300 TraesCS1D03G0840600 LOC123074524
